MapMan bin: 8 > 5 > 3
Species: Solanum tuberosum
Database: MapMan bin assignment (Mercator4 v7, UniTato)
Identifier: 8.5.3
Parent bin: Secondary metabolism > oxalate homeostasis

Genes assigned to this bin (1):
- Soltu.DM.02G032860
